Organism: Chara braunii. Proteins placed by automatic annotation (unreviewed entries).

Other members. Genes: CBR_g50396 (A0A388M6J5)

Pathway: chlorophyll degradation (porphyrin-containing compound metabolism) in Chara braunii.
